# Sulfur metabolism - Bradyrhizobium genosp. P
KEGG pathway bgep00920
Organism: Bradyrhizobium genosp. P (Prokaryotes > Bacteria > Alphaproteobacteria > Bradyrhizobium)
Projected from a reference pathway through KEGG orthologs, so not all of it need apply to this organism.
Class: Metabolism > Energy metabolism

## Assimilatory sulfate reduction, sulfate => H2S (module M00176, complete in this genome)
1) Sulfate <=> Adenylyl sulfate. ATP + Sulfate <=> Diphosphate + Adenylyl sulfate (R00529, EC 2.7.7.4). Catalysed by bifunctional enzyme CysN/CysC: cysC (ACP2YO_05310), cysN (ACP2YO_14085); sulfate adenylyltransferase subunit 2: cysD (ACP2YO_05315), cysD (ACP2YO_14090).
2) Adenylyl sulfate => 3'-Phosphoadenylyl sulfate. ATP + Adenylyl sulfate <=> ADP + 3'-Phosphoadenylyl sulfate (R00509, EC 2.7.1.25). Catalysed by bifunctional enzyme CysN/CysC: cysC, cysN.
3) 3'-Phosphoadenylyl sulfate => Sulfite. Thioredoxin + 3'-Phosphoadenylyl sulfate <=> Thioredoxin disulfide + Sulfite + Adenosine 3',5'-bisphosphate (R02021, EC 1.8.4.8). Catalysed by phosphoadenosine phosphosulfate reductase: ACP2YO_05340.
4) Sulfite <=> Hydrogen sulfide. Hydrogen sulfide + 3 NADP+ + 3 H2O <=> Sulfite + 3 NADPH + 3 H+ (R00858, EC 1.8.1.2). Catalysed by sulfite reductase (NADPH) flavoprotein alpha-component: ACP2YO_24280; sulfite reductase (NADPH) hemoprotein beta-component: ACP2YO_05330.

## Cysteine biosynthesis, serine => cysteine (module M00021, complete in this genome)
1) L-Serine => O-Acetyl-L-serine. L-Serine + Acetyl-CoA <=> O-Acetyl-L-serine + CoA (R00586, EC 2.3.1.30). Catalysed by serine O-acetyltransferase: cysE (ACP2YO_18090).
2) O-Acetyl-L-serine + Hydrogen sulfide => L-Cysteine. O-Acetyl-L-serine + Hydrogen sulfide <=> L-Cysteine + Acetate (R00897, EC 2.5.1.47). Catalysed by cysteine synthase: ACP2YO_02610, cysK (ACP2YO_22355), cysK (ACP2YO_23940), ACP2YO_24970, ACP2YO_34205.

## Dimethylsulfoniopropionate (DMSP) degradation, demethylation pathway, DMSP => methanethiol (module M00990, partly present)
1) S,S-Dimethyl-beta-propiothetin => 3-(Methylthio)propanoate. Reaction R10333. No gene is listed for this step.
2) 3-(Methylthio)propanoate => 3-(Methylthio)propanoyl-CoA. ATP + 3-(Methylthio)propanoate + CoA <=> AMP + Diphosphate + 3-(Methylthio)propanoyl-CoA (R10820, EC 6.2.1.44). Catalysed by 3-(methylthio)propionyl---CoA ligase: ACP2YO_24645, ACP2YO_35030.
3) 3-(Methylthio)propanoyl-CoA => 3-(Methylthio)acryloyl-CoA. 3-(Methylthio)propanoyl-CoA + Acceptor <=> 3-(Methylthio)acryloyl-CoA + Reduced acceptor (R11130, EC 1.3.99.41). Catalysed by 3-(methylsulfanyl)propanoyl-CoA dehydrogenase: ACP2YO_34870, ACP2YO_45230.
4) 3-(Methylthio)acryloyl-CoA => Methanethiol + Acetaldehyde. 3-(Methylthio)acryloyl-CoA + 2 H2O <=> Acetaldehyde + Methanethiol + CoA + CO2 (R10936, EC 4.2.1.155). Catalysed by (methylthio)acryloyl-CoA hydratase: ACP2YO_45705.

## Further reactions
  Thiosulfate => Tetrathionate. 2 Thiosulfate + Decylubiquinone <=> Tetrathionate + Decylubiquinol (R07177, EC 1.8.5.2). Catalysed by thiosulfate dehydrogenase (quinone): ACP2YO_03985, ACP2YO_36135.
  Thiosulfate => Sulfate. Thiosulfate + 5 H2O + 8 Ferricytochrome c <=> 2 Sulfate + 8 Ferrocytochrome c + 10 H+ (R10151). Catalysed by L-cysteine S-thiosulfotransferase: soxA (ACP2YO_03350), soxA (ACP2YO_32735); L-cysteine S-thiosulfotransferase: soxX (ACP2YO_03365), soxX (ACP2YO_32720); S-sulfosulfanyl-L-cysteine sulfohydrolase: soxB (ACP2YO_03340); sulfane dehydrogenase subunit SoxC: soxC (ACP2YO_28025); sulfur-oxidizing protein SoxY: soxY (ACP2YO_03360), ACP2YO_18720, ACP2YO_32725; sulfur-oxidizing protein SoxZ: soxZ (ACP2YO_03355), soxZ (ACP2YO_32730); S-disulfanyl-L-cysteine oxidoreductase SoxD: ACP2YO_28020.
  Hydrogen sulfide => Sulfur. Hydrogen sulfide + 2 Ferricytochrome c <=> Sulfur + 2 Ferrocytochrome c + 2 H+ (R09499, EC 1.8.2.3). Catalysed by sulfide dehydrogenase [flavocytochrome c] flavoprotein chain: ACP2YO_32715.
  3'-Phosphoadenylyl sulfate => Adenylyl sulfate. 3'-Phosphoadenylyl sulfate + H2O <=> Adenylyl sulfate + Orthophosphate (R00508, EC 3.1.3.7). Catalysed by 3'(2'), 5'-bisphosphate nucleotidase: cysQ (ACP2YO_36975).
  Sulfite => Sulfate. Sulfite + H2O + 2 Ferricytochrome c <=> Sulfate + 2 Ferrocytochrome c + 2 H+ (R00528, EC 1.8.2.1). Catalysed by sulfite dehydrogenase (cytochrome) subunit B: ACP2YO_39305; sulfite dehydrogenase (cytochrome) subunit A: ACP2YO_03960, ACP2YO_39300.
  O-Succinyl-L-homoserine + Hydrogen sulfide => Succinate + L-Homocysteine. O-Succinyl-L-homoserine + Hydrogen sulfide <=> L-Homocysteine + Succinate (R01288, EC 2.5.1.-). Catalysed by O-succinylhomoserine sulfhydrylase: ACP2YO_45575.
  S,S-Dimethyl-beta-propiothetin => 3-Hydroxypropanoate + Dimethyl sulfide. S,S-Dimethyl-beta-propiothetin + H2O <=> Dimethyl sulfide + 3-Hydroxypropanoate (R13452). Catalysed by DMSP lyase: ACP2YO_42300.
  Methanethiol => Hydrogen sulfide. Methanethiol + Oxygen + H2O <=> Hydrogen sulfide + Formaldehyde + Hydrogen peroxide (R01851, EC 1.8.3.4). Catalysed by methanethiol oxidase: ACP2YO_20205.
  Thiosulfate => Sulfite. Thiosulfate + Cyanide ion <=> Sulfite + Thiocyanate (R01931, EC 2.8.1.1). Catalysed by thiosulfate/3-mercaptopyruvate sulfurtransferase: ACP2YO_17270, sseA (ACP2YO_38580), ACP2YO_47320.
  Sulfur => Hydrogen sulfide. Hydrogen sulfide + NAD+ <=> Sulfur + NADH + H+ (R10419, EC 1.8.1.18). Catalysed by CoA-dependent NAD(P)H sulfur oxidoreductase: ACP2YO_07510.
  Sulfur => Hydrogen sulfide. Hydrogen sulfide + NADP+ <=> Sulfur + NADPH + H+ (R10438, EC 1.8.1.18). Catalysed by CoA-dependent NAD(P)H sulfur oxidoreductase: ACP2YO_07510.
  L-Homoserine => O-Succinyl-L-homoserine. Succinyl-CoA + L-Homoserine <=> CoA + O-Succinyl-L-homoserine (R01777, EC 2.3.1.46). Catalysed by homoserine O-acetyltransferase/O-succinyltransferase: ACP2YO_00090, ACP2YO_08715, ACP2YO_09465, ACP2YO_29720, ACP2YO_38490, metX (ACP2YO_44675).
  Alkanesulfonate => Sulfite. Alkanesulfonate + Reduced FMN + Oxygen <=> Aldehyde + FMN + Sulfite + H2O (R07210, EC 1.14.14.5). Catalysed by FMN reductase: ACP2YO_42415; alkanesulfonate monooxygenase: ssuD (ACP2YO_07175), ACP2YO_12340, ACP2YO_32985, ACP2YO_47570.
  Dimethyl sulfone => Methanesulfonic acid. Dimethyl sulfone + 2 Reduced FMN + 2 Oxygen <=> Methanesulfonic acid + Formaldehyde + 2 FMN + 2 H2O (R10203, EC 1.14.14.35). Catalysed by dimethylsulfone monooxygenase: sfnG (ACP2YO_12370).
  Methanesulfonic acid => Sulfite. Methanesulfonic acid + Reduced FMN + Oxygen <=> FMN + Sulfite + H2O + Formaldehyde (R10206, EC 1.14.14.34, 1.14.14.5). Catalysed by FMN reductase: ACP2YO_42415; alkanesulfonate monooxygenase: ssuD, ACP2YO_12340, ACP2YO_32985, ACP2YO_47570.

## Other genes on the map
  ACP2YO_05345: sulfate ABC transporter substrate-binding protein [K23163]
  cysT (ACP2YO_05350): (GenBank) sulfate ABC transporter permease subunit CysT [K02046]
  cysW (ACP2YO_05355): (GenBank) sulfate ABC transporter permease subunit CysW [K02047]
  ACP2YO_05360: sulfate/molybdate ABC transporter ATP-binding protein [K02045; EC 7.3.2.3]
  ACP2YO_07520: ABC transporter permease [K15552]
  ACP2YO_07165: sulfonate ABC transporter substrate-binding protein [K15553]
  ACP2YO_07170: sulfonate ABC transporter substrate-binding protein [K15553]
  ACP2YO_07515: ABC transporter substrate-binding protein [K15553]
  ACP2YO_12325: aliphatic sulfonate ABC transporter substrate-binding protein [K15553]
  ACP2YO_23380: ABC transporter substrate-binding protein [K15553]
  ACP2YO_24450: ABC transporter substrate-binding protein [K15553]
  ACP2YO_31565: ABC transporter substrate-binding protein [K15553]
  ACP2YO_32980: ABC transporter substrate-binding protein [K15553]
  ACP2YO_33005: ABC transporter substrate-binding protein [K15553]
  ACP2YO_33010: ABC transporter substrate-binding protein [K15553]
  ACP2YO_33415: ABC transporter substrate-binding protein [K15553]
  ACP2YO_37475: ABC transporter substrate-binding protein [K15553]
  ssuC (ACP2YO_07180): (GenBank) aliphatic sulfonate ABC transporter permease SsuC [K15554]
  ACP2YO_24445: ABC transporter permease [K15554]
  ACP2YO_33000: ABC transporter permease [K15554]
  ACP2YO_33410: ABC transporter permease [K15554]
  ACP2YO_37520: ABC transporter permease [K15554]
  ACP2YO_07185: ATP-binding cassette domain-containing protein [K15555; EC 7.6.2.14]
  ACP2YO_07525: ABC transporter ATP-binding protein [K15555; EC 7.6.2.14]
  ACP2YO_24440: ABC transporter ATP-binding protein [K15555; EC 7.6.2.14]
  ACP2YO_32995: ABC transporter ATP-binding protein [K15555; EC 7.6.2.14]
  ACP2YO_33405: ABC transporter ATP-binding protein [K15555; EC 7.6.2.14]
  ACP2YO_37525: ABC transporter ATP-binding protein [K15555; EC 7.6.2.14]
  ACP2YO_39750: ABC transporter ATP-binding protein [K15555; EC 7.6.2.14]
  ACP2YO_03965

## Modules complete in this genome
  Cysteine biosynthesis, serine => cysteine (M00021)
  Assimilatory sulfate reduction, sulfate => H2S (M00176)
  Sulfur oxidation, SOX system, thiosulfate => sulfate (M00595)
  Sulfur reduction, sulfur => sulfide (M00986)
